# Steroid biosynthesis - Thalassococcus sp. S3
KEGG pathway thaa00100
Organism: Thalassococcus sp. S3 (Prokaryotes > Bacteria > Alphaproteobacteria > Thalassococcus)
Projected from a reference pathway through KEGG orthologs, so not all of it need apply to this organism.
Class: Metabolism > Lipid metabolism

Reactions:
- Delta7-Avenasterol => 5-Dehydroavenasterol. Delta7-Avenasterol + 2 Ferrocytochrome b5 + Oxygen + 2 H+ <=> 5-Dehydroavenasterol + 2 Ferricytochrome b5 + 2 H2O (R07486, EC 1.14.19.20). Catalysed by Delta7-sterol 5-desaturase: CFI11_22800.
- Episterol => 5-Dehydroepisterol. Episterol + 2 Ferrocytochrome b5 + Oxygen + 2 H+ <=> 5-Dehydroepisterol + 2 Ferricytochrome b5 + 2 H2O (R07491, EC 1.14.19.20). Catalysed by Delta7-sterol 5-desaturase: CFI11_22800.
- Lathosterol => 7-Dehydrocholesterol. Lathosterol + 2 Ferrocytochrome b5 + Oxygen + 2 H+ <=> 7-Dehydrocholesterol + 2 Ferricytochrome b5 + 2 H2O (R07215, EC 1.14.19.20). Catalysed by Delta7-sterol 5-desaturase: CFI11_22800.
- Episterol => 5,7,24(28)-Ergostatrienol. Episterol + 2 Ferrocytochrome b5 + Oxygen + 2 H+ <=> 5,7,24(28)-Ergostatrienol + 2 Ferricytochrome b5 + 2 H2O (R07505). Catalysed by Delta7-sterol 5-desaturase: CFI11_22800.
